1-deoxy-D-xylulose 5-phosphate biosynthesis in Sphingomonas changbaiensis NBRC 104936

Class: Metabolic intermediate biosynthesis. Proteins placed by automatic annotation (unreviewed entries).

Sub-pathway: 1-deoxy-D-xylulose 5-phosphate from D-glyceraldehyde 3-phosphate and pyruvate
Step 1 of 1: 1-deoxy-D-xylulose-5-phosphate synthase (EC 2.2.1.7). Genes: dxs (SCH01S_03_00500, A0A0E9MKY3)
  D-glyceraldehyde 3-phosphate + pyruvate + H(+) = 1-deoxy-D-xylulose 5-phosphate + CO2 [RHEA:12605]
